UDP-alpha-D-xylose biosynthesis in Desulfobulbus propionicus DSM 2032

Class: Nucleotide-sugar biosynthesis. Proteins placed by automatic annotation (unreviewed entries).

Other members. Genes: Despr_2157 (A0A7U3YMV8)
